A KEGG organism pathway
Organism: Bibersteinia trehalosi USDA-ARS-USMARC-189 (Prokaryotes > Bacteria > other Gammaproteobacteria > Bibersteinia)
Genes are placed on KEGG's reference pathway by orthology. The organism may not use every step.

## Genes
F543_18180: D-alanine--D-alanine ligase [K01921; EC 6.3.2.4]
F543_14850: Alanine racemase [K01775; EC 5.1.1.1]
F543_18270: UDP-N-acetylmuramoyl-tripeptide--D-alanyl-D-alanine ligase [K01929; EC 6.3.2.10]
F543_18260: Phospho-N-acetylmuramoyl-pentapeptide-transferase [K01000; EC 2.7.8.13]
F543_18200: UDP-N-acetylglucosamine-N-acetylmuramyl pyrophosphoryl-undecaprenol N-acetylglucosamine transferase [K02563; EC 2.4.1.227]

This pathway is Vancomycin resistance - Bibersteinia trehalosi USDA-ARS-USMARC-189.
KEGG pathway btrh01502
Class: Human Diseases > Drug resistance: antimicrobial
